AGORA2 Clostridium isatidis DSM 15098, a genome-scale metabolic model of Clostridium isatidis DSM 15098: subsystems with one or two reactions

Fatty acid oxidation
1. Acetyl Coenzyme A Acp Transacylase (ACOATA), EC 2.3.1.38
   acyl carrier protein + Acetyl-CoA <-> Acetyl-ACP + CoA  (cytosol)
   Genes: Clostridium_isatidis_DSM_15098__.RAST.CDS.1830 and Clostridium_isatidis_DSM_15098__.RAST.CDS.1835
2. Malonyl Coenzyme A-Acp Transacylase (MCOATA), EC 2.3.1.85
   acyl carrier protein + Malonyl-CoA <-> CoA + Malonyl-[acyl-carrier protein]  (cytosol)
   Genes: Clostridium_isatidis_DSM_15098__.RAST.CDS.1832

Biotin metabolism
1. biotin-carboxyl-carrier-protein:carbon-dioxide ligase (ADP-forming) (BTNCLi)
   Holocarboxylase (biotin covalent bound to Lys residue of apoC) + ATP + Bicarbonate -> ADP + Carboxybiotin-carboxyl-carrier protein + H+ + phosphate  (cytosol)
   Genes: Clostridium_isatidis_DSM_15098__.RAST.CDS.1824 and Clostridium_isatidis_DSM_15098__.RAST.CDS.1829 and unknown gene and Clostridium_isatidis_DSM_15098__.RAST.CDS.1827

Heme synthesis
1. Coproporphyrinogen Oxidase (O2 Required) (CPPPGO), EC 1.3.3.3
   Coproporphyrinogen III + 2 H+ + O2 -> 2 CO2 + 2 H2O + Protoporphyrinogen IX  (cytosol)
   Genes: Clostridium_isatidis_DSM_15098__.RAST.CDS.1910

Glyoxylate and dicarboxylate metabolism
1. Formate Dehydrogenase (FDH), EC 1.2.1.2
   Formate + NAD+ -> CO2 + NADH  (cytosol)
   Genes: Clostridium_isatidis_DSM_15098__.RAST.CDS.1807
2. Glyoxylate Oxidase (GLXO1)
   glyoxylate + H2O + NAD+ -> 2 H+ + NADH + oxalate(2-)  (cytosol)
   Genes: Clostridium_isatidis_DSM_15098__.RAST.CDS.703

Nucleotide sugar metabolism
1. Glucose-1-Phosphate Thymidylyltransferase (G1PTT), EC 2.7.7.24
   dTTP + D-Glucose 1-phosphate + H+ -> dTDP-glucose(2-) + Diphosphate  (cytosol)
   Genes: Clostridium_isatidis_DSM_15098__.RAST.CDS.566
2. DTDPglucose 4, 6-Dehydratase (TDPGDH), EC 4.2.1.46
   dTDP-glucose(2-) -> dTDP-4-dehydro-6-deoxy-alpha-D-glucose(2-) + H2O  (cytosol)
   Genes: Clostridium_isatidis_DSM_15098__.RAST.CDS.584

tRNA Charging
1. Glutamyl-tRNA synthetase (GLUTRS), EC 6.1.1.17
   ATP + L-glutamate + tRNA (Glu) -> AMP + L-Glutamyl-tRNA(Glu) + Diphosphate  (cytosol)
   Genes: Clostridium_isatidis_DSM_15098__.RAST.CDS.1958

Miscellaneous
1. Carboxylic Acid Dissociation (H2CO3D), EC 4.2.1.1
   CO2 + H2O <-> H+ + Bicarbonate  (cytosol)

Squalene and cholesterol synthesis
1. Isopentenyl-Diphosphate D-Isomerase (IPDDI), EC 5.3.3.2
   Isopentenyl diphosphate <-> Dimethylallyl diphosphate  (cytosol)
   Genes: Clostridium_isatidis_DSM_15098__.RAST.CDS.98

Oxidative phosphorylation
1. Inorganic Diphosphatase (PPA), EC 3.6.1.1
   H2O + Diphosphate -> H+ + 2 phosphate  (cytosol)
   Genes: Clostridium_isatidis_DSM_15098__.RAST.CDS.1872 or Clostridium_isatidis_DSM_15098__.RAST.CDS.1252

ROS detoxification
1. Superoxide Dismutase (SPODM), EC 1.15.1.1
   2 H+ + 2 superoxide -> Hydrogen peroxide + O2  (cytosol)
   Genes: Clostridium_isatidis_DSM_15098__.RAST.CDS.2168 or Clostridium_isatidis_DSM_15098__.RAST.CDS.2393
2. hydrogen peroxide reductase (thioredoxin) (THIORDXi), EC 1.11.1.7
   Hydrogen peroxide + Reduced thioredoxin -> 2 H2O + Oxidized thioredoxin  (cytosol)
   Genes: Clostridium_isatidis_DSM_15098__.RAST.CDS.1840

Lipopolysaccharide biosynthesis
1. dTDP-4-dehydrorhamnose reductase, reversible (TDPDRRr), EC 1.1.1.133
   dTDP-4-dehydro-6-deoxy-L-mannose(2-) + H+ + NADPH <-> dTDP-L-rhamnose + NADP+  (cytosol)
   Genes: Clostridium_isatidis_DSM_15098__.RAST.CDS.583 or Clostridium_isatidis_DSM_15098__.RAST.CDS.1289

Sulfur metabolism
1. Thioredoxin reductase (EC 1.8.1.9) (TRDRr)
   H+ + NADPH + Oxidized thioredoxin <-> NADP+ + Reduced thioredoxin  (cytosol)
   Genes: Clostridium_isatidis_DSM_15098__.RAST.CDS.190 or Clostridium_isatidis_DSM_15098__.RAST.CDS.1839